A KEGG organism pathway
Organism: Rhizobium lentis (Prokaryotes > Bacteria > Alphaproteobacteria > Rhizobium)
Derived from the reference map by orthology, which does not show that the pathway is active here.

Reactions
- D-Glucose 1-phosphate => dTDP-glucose. dTTP + D-Glucose 1-phosphate <=> Diphosphate + dTDP-glucose (R02328, EC 2.7.7.24). Catalysed by glucose-1-phosphate thymidylyltransferase: rfbA (J0663_16515).
- dTDP-glucose => dTDP-4-oxo-6-deoxy-D-glucose. dTDP-glucose <=> dTDP-4-oxo-6-deoxy-D-glucose + H2O (R06513, EC 4.2.1.46). Catalysed by dTDP-glucose 4,6-dehydratase: rfbB (J0663_16525).

This pathway is Acarbose and validamycin biosynthesis - Rhizobium lentis.
KEGG pathway rln00525
Class: Metabolism > Biosynthesis of other secondary metabolites
